Urea degradation in Thermobispora bispora DSM 43833

Class: Nitrogen metabolism. Proteins placed by automatic annotation (unreviewed entries).

Sub-pathway: CO(2) and NH(3) from urea (urease route)
Step 1 of 1: urease (EC 3.5.1.5). Genes: ureC (Tbis_2610, D6Y5B7), Tbis_2611 (D6Y5B8), ureC (Tbis_1552, D6YAQ0), Tbis_1553 (D6YAQ1)
  urea + 2 H2O + H(+) = hydrogencarbonate + 2 NH4(+) [RHEA:20557]
